Aminoacyl-tRNA synthetases in Thalassococcus S3

Genome GCF_004216475.1 (Alphaproteobacteria); 22 of 26 orthologous groups present.

- AlaS, Alanyl-tRNA synthetase (COG0013; EC 6.1.1.7): CFI11_RS11210 (WP_130405946.1, 885 aa)
  tRNA(Ala) + L-alanine + ATP = L-alanyl-tRNA(Ala) + AMP + diphosphate
- ArgS, Arginyl-tRNA synthetase (COG0018; EC 6.1.1.19): CFI11_RS10090 (WP_130405541.1, 572 aa), CFI11_RS20570 (WP_130409336.1, 575 aa)
  tRNA(Arg) + L-arginine + ATP = L-arginyl-tRNA(Arg) + AMP + diphosphate
- AspS, Aspartyl-tRNA synthetase (COG0173; EC 6.1.1.12): CFI11_RS06870 (WP_130404356.1, 672 aa)
  tRNA(Asp) + L-aspartate + ATP = L-aspartyl-tRNA(Asp) + AMP + diphosphate
- CysS, Cysteinyl-tRNA synthetase (COG0215; EC 6.1.1.16): CFI11_RS10455 (WP_130405672.1, 463 aa)
  tRNA(Cys) + L-cysteine + ATP = L-cysteinyl-tRNA(Cys) + AMP + diphosphate
- GatA, Asp-tRNAAsn/Glu-tRNAGln amidotransferase A subunit or related amidase (COG0154; EC 6.3.5.7): CFI11_RS05665 (WP_130403915.1, 479 aa), CFI11_RS06235 (WP_130404111.1, 481 aa), CFI11_RS07340 (WP_130404534.1, 478 aa), CFI11_RS09500 (WP_130405316.1, 472 aa), CFI11_RS16985 (WP_130408043.1, 496 aa), CFI11_RS17585 (WP_165390297.1, 402 aa), CFI11_RS20105 (WP_165390341.1, 463 aa), CFI11_RS21470 (WP_130409532.1, 442 aa)
  L-glutamyl-tRNA(Gln) + L-glutamine + ATP + H2O = L-glutaminyl-tRNA(Gln) + L-glutamate + ADP + phosphate + H(+)
- GatB, Asp-tRNAAsn/Glu-tRNAGln amidotransferase B subunit (COG0064): CFI11_RS08565 (WP_130404974.1, 503 aa)
- GatC, Asp-tRNAAsn/Glu-tRNAGln amidotransferase C subunit (COG0721): CFI11_RS16990 (WP_130408045.1, 95 aa)
- GlyS, Glycyl-tRNA synthetase beta subunit (COG0751; EC 6.1.1.14): CFI11_RS15965 (WP_130407681.1, 686 aa)
  tRNA(Gly) + glycine + ATP = glycyl-tRNA(Gly) + AMP + diphosphate
- GlyQ, Glycyl-tRNA synthetase alpha subunit (COG0752; EC 6.1.1.14): CFI11_RS15975 (WP_130407685.1, 309 aa)
  tRNA(Gly) + glycine + ATP = glycyl-tRNA(Gly) + AMP + diphosphate
- HisS, Histidyl-tRNA synthetase (COG0124; EC 6.1.1.21): CFI11_RS17720 (WP_130408314.1, 493 aa)
  tRNA(His) + L-histidine + ATP = L-histidyl-tRNA(His) + AMP + diphosphate + H(+)
- IleS, Isoleucyl-tRNA synthetase (COG0060; EC 6.1.1.5): CFI11_RS17390 (WP_130408194.1, 985 aa)
  tRNA(Ile) + L-isoleucine + ATP = L-isoleucyl-tRNA(Ile) + AMP + diphosphate
- LeuS, Leucyl-tRNA synthetase (COG0495; EC 6.1.1.4): CFI11_RS21550 (WP_130409547.1, 848 aa)
  tRNA(Leu) + L-leucine + ATP = L-leucyl-tRNA(Leu) + AMP + diphosphate
- LysS, Lysyl-tRNA synthetase (class I) (COG1384; EC 6.1.1.6): CFI11_RS03540 (WP_130403126.1, 524 aa)
  tRNA(Lys) + L-lysine + ATP = L-lysyl-tRNA(Lys) + AMP + diphosphate
- MetG, Methionyl-tRNA synthetase (COG0143; EC 6.1.1.10): CFI11_RS07910 (WP_130404746.1, 569 aa)
  tRNA(Met) + L-methionine + ATP = L-methionyl-tRNA(Met) + AMP + diphosphate
- PheS, Phenylalanyl-tRNA synthetase alpha subunit (COG0016; EC 6.1.1.20): CFI11_RS20165 (WP_130409194.1, 357 aa)
  tRNA(Phe) + L-phenylalanine + ATP = L-phenylalanyl-tRNA(Phe) + AMP + diphosphate + H(+)
- PheT, Phenylalanyl-tRNA synthetase beta subunit (COG0072; EC 6.1.1.20): CFI11_RS20145 (WP_130409188.1, 799 aa)
  tRNA(Phe) + L-phenylalanine + ATP = L-phenylalanyl-tRNA(Phe) + AMP + diphosphate + H(+)
- ProS, Prolyl-tRNA synthetase (COG0442; EC 6.1.1.15): CFI11_RS16585 (WP_130407907.1, 464 aa)
  tRNA(Pro) + L-proline + ATP = L-prolyl-tRNA(Pro) + AMP + diphosphate
- SerS, Seryl-tRNA synthetase (COG0172; EC 6.1.1.11): CFI11_RS18705 (WP_130408679.1, 430 aa)
  (1) tRNA(Ser) + L-serine + ATP = L-seryl-tRNA(Ser) + AMP + diphosphate + H(+). (2) tRNA(Sec) + L-serine + ATP = L-seryl-tRNA(Sec) + AMP + diphosphate + H(+)
- TrpS, Tryptophanyl-tRNA synthetase (COG0180; EC 6.1.1.2): CFI11_RS00240 (WP_165390148.1, 350 aa), CFI11_RS20540 (WP_130409328.1, 342 aa)
  tRNA(Trp) + L-tryptophan + ATP = L-tryptophyl-tRNA(Trp) + AMP + diphosphate + H(+)
- TyrS, Tyrosyl-tRNA synthetase (COG0162; EC 6.1.1.1): CFI11_RS10205 (WP_130405580.1, 417 aa)
  tRNA(Tyr) + L-tyrosine + ATP = L-tyrosyl-tRNA(Tyr) + AMP + diphosphate + H(+)
- ThrS, Threonyl-tRNA synthetase (COG0441; EC 6.1.1.3): CFI11_RS16350 (WP_130407821.1, 652 aa)
  tRNA(Thr) + L-threonine + ATP = L-threonyl-tRNA(Thr) + AMP + diphosphate + H(+)
- ValS, Valyl-tRNA synthetase (COG0525; EC 6.1.1.9): CFI11_RS07825 (WP_130404716.1, 1052 aa)
  tRNA(Val) + L-valine + ATP = L-valyl-tRNA(Val) + AMP + diphosphate
Not found in this genome: AsnS (COG0017), GRS1 (COG0423), LysU (COG1190), SepRS (COG2024)
